Metabolic network seed_Seed177416_3 of Francisella tularensis subsp. tularensis (strain SCHU S4 / Schu 4): one group of reactions.

- L-Glutamate:ammonia ligase (ADP-forming) (rxn00187): ATP + NH4(+) + L-glutamate => ADP + H(+) + L-glutamine + phosphate [cytoplasm]. Genes: peg.643
- L-glutamate:L-cysteine gamma-ligase (ADP-forming) (rxn00646): ATP + L-cysteine + L-glutamate => ADP + gamma-L-glutamyl-L-cysteine + H(+) + phosphate [cytoplasm]. Genes: peg.916
- gamma-L-glutamyl-L-cysteine:glycine ligase (ADP-forming) (rxn00351): gamma-L-glutamyl-L-cysteine + ATP + glycine => ADP + H(+) + glutathione + phosphate [cytoplasm]. Genes: peg.315
- (R)-Pantoate:beta-alanine ligase (AMP-forming) (rxn01791): ATP + beta-alanine + (R)-pantoate => diphosphate + AMP + H(+) + (R)-pantothenate [cytoplasm]. Genes: peg.1260
- (R)-4'-Phosphopantothenate:L-cysteine ligase (rxn12512): ATP + (R)-4'-phosphopantothenate + L-cysteine => diphosphate + AMP + H(+) + N-[(R)-4-phosphopantothenoyl]-L-cysteine [cytoplasm]. Genes: peg.1246
- 2-(Formamido)-N1-(5-phosphoribosyl)acetamidine cyclo-ligase (ADP-forming) (rxn02937): 5-amino-1-(5-phospho-beta-D-ribosyl)imidazole + ADP + H(+) + phosphate <=> 2-formamido-N(1)-(5-O-phospho-beta-D-ribosyl)acetamidine + ATP [cytoplasm]. Genes: peg.283
- 10-Formyltetrahydrofolate:L-glutamate ligase (ADP-forming) (rxn01210): (6R)-10-formyltetrahydrofolate + ATP + 2 H(+) + L-glutamate => ADP + (6R)-10-Formyltetrahydropteroyldiglutamate + phosphate [cytoplasm]. Genes: peg.920
- 7,8-dihydropteroate:L-glutamate ligase (ADP-forming) (rxn01603): ATP + 7,8-dihydropteroate + L-glutamate => ADP + H(+) + 7,8-dihydrofolate + phosphate [cytoplasm]. Genes: peg.920
- Tetrahydrofolate:L-glutamate gamma-ligase (ADP-forming) (rxn00689): (6S)-5,6,7,8-tetrahydrofolate + ATP + 2 H(+) + L-glutamate => tetrahydrofolyl-poly(glutamic acid) macromolecule + ADP + phosphate [cytoplasm]. Genes: peg.920
- ATP:lipoate adenylyltransferase (rxn07584): diphosphate + (R)-lipoyl-5'-AMP <=> ATP + (R)-lipoate + H(+) [cytoplasm]. Genes: peg.148
- UDP-N-acetylmuramoyl-L-alanyl-D-glutamyl-meso-2,6-diaminoheptanedioate:D-alanyl-D-alanine ligase(ADP-forming) (rxn03164): D-alanyl-D-alanine + ATP + UDP-N-acetyl-alpha-D-muramoyl-L-alanyl-gamma-D-glutamyl-meso-2,6-diaminopimelate => ADP + UDP-N-acetylmuramoyl-L-alanyl-D-glutamyl-6-carboxy-L-lysyl-D-alanyl- D-alanine + phosphate [cytoplasm]. Genes: peg.967
- UDP-N-acetylmuramate:L-alanine ligase (ADP-forming) (rxn02286): L-alanine + UDP-N-acetyl-alpha-D-muramate + ATP => ADP + H(+) + UDP-N-acetyl-alpha-D-muramoyl-L-alanine + phosphate [cytoplasm]. Genes: peg.678
- biotin-carboxyl-carrier-protein:carbon-dioxide ligase (ADP-forming) (rxn06672): hydrogencarbonate + ATP + Holo-[carboxylase] <=> ADP + Carboxybiotin-carboxyl-carrier protein + phosphate [cytoplasm]. Genes: peg.114 and peg.115 and peg.119
- 5-Formyltetrahydrofolate cyclo-ligase (ADP-forming) (rxn01653): (6S)-5-formyl-5,6,7,8-tetrahydrofolate + ATP => ADP + (6R)-5,10-methenyltetrahydrofolate + phosphate [cytoplasm]. Genes: peg.1389
- 5'-Phosphoribosylformylglycinamide:L-glutamine amido-ligase (ADP-forming) (rxn03084): N(2)-formyl-N(1)-(5-phospho-beta-D-ribosyl)glycinamide + ATP + L-glutamine + H2O => ADP + 2-formamido-N(1)-(5-O-phospho-beta-D-ribosyl)acetamidine + H(+) + L-glutamate + phosphate [cytoplasm]. Genes: peg.1539
- glycinamide ribonucleotide transformylase (rxn04783): N(1)-(5-phospho-beta-D-ribosyl)glycinamide + ATP + formate => N(2)-formyl-N(1)-(5-phospho-beta-D-ribosyl)glycinamide + ADP + H(+) + phosphate [cytoplasm]. Genes: peg.1575
- Xanthosine-5'-phosphate:L-glutamine amido-ligase (AMP-forming) (rxn00917): XMP + ATP + L-glutamine + H2O => GMP + diphosphate + AMP + 2 H(+) + L-glutamate [cytoplasm]. Genes: peg.278
- (R)-4'-Phosphopantothenate:L-cysteine ligase (rxn09177): CTP + (R)-4'-phosphopantothenate + L-cysteine => CMP + diphosphate + H(+) + N-[(R)-4-phosphopantothenoyl]-L-cysteine [cytoplasm]. Genes: peg.1246
- 5-Phospho-D-ribosylamine:glycine ligase (ADP-forming) (rxn02895): 5-phospho-beta-D-ribosylamine + ATP + glycine => N(1)-(5-phospho-beta-D-ribosyl)glycinamide + ADP + H(+) + phosphate [cytoplasm]. Genes: peg.284
- UTP:ammonia ligase (ADP-forming) (rxn00410): UTP + ATP + NH4(+) <=> CTP + ADP + 2 H(+) + phosphate [cytoplasm]. Genes: peg.923
- D-alanine:D-alanine ligase (ADP-forming) (rxn00851): 2 D-alanine + ATP => ADP + D-alanyl-D-alanine + H(+) + phosphate [cytoplasm]. Genes: peg.632
- biotin:CoA ligase (AMP-forming) (rxn00792): biotinyl-5'-AMP + diphosphate => ATP + biotin + H(+) [cytoplasm]. Genes: peg.119
- UTP:L-glutamine amido-ligase (ADP-forming) (rxn00412): UTP + ATP + L-glutamine + H2O => CTP + ADP + 2 H(+) + L-glutamate + phosphate [cytoplasm]. Genes: peg.923
- UDP-N-acetylmuramoyl-L-alanyl-D-glutamate:(L)-meso-2,6-diaminoheptanedioate gamma-ligase (ADP-forming) (rxn02011): ATP + UDP-N-acetyl-alpha-D-muramoyl-L-alanyl-D-glutamate + meso-2,6-diaminopimelate => ADP + UDP-N-acetyl-alpha-D-muramoyl-L-alanyl-gamma-D-glutamyl-meso-2,6-diaminopimelate + H(+) + phosphate [cytoplasm]. Genes: peg.966
- UDP-N-acetylmuramoyl-L-alanine:D-glutamate ligase(ADP-forming) (rxn02008): ATP + D-glutamate + UDP-N-acetyl-alpha-D-muramoyl-L-alanine => ADP + UDP-N-acetyl-alpha-D-muramoyl-L-alanyl-D-glutamate + H(+) + phosphate [cytoplasm]. Genes: peg.93
- L-aspartate:L-glutamine amido-ligase (AMP-forming) (rxn00416): L-aspartate + ATP + L-glutamine + H2O => L-asparagine + diphosphate + AMP + H(+) + L-glutamate [cytoplasm]. Genes: peg.877
- 1-(5-Phosphoribosyl)-5-amino-4-carboxyimidazole:L-aspartate ligase (ADP-forming) (rxn03147): L-aspartate + ATP + 5-amino-1-(5-phospho-D-ribosyl)imidazole-4-carboxylate => (2S)-2-[5-amino-1-(5-phospho-beta-D-ribosyl)imidazole-4-carboxamido]succinate + ADP + 2 H(+) + phosphate [cytoplasm]. Genes: peg.284
- IMP:L-aspartate ligase (GDP-forming) (rxn00838): IMP + GTP + L-aspartate + 2 H(+) => GDP + N6-(1,2-Dicarboxyethyl)-AMP + phosphate [cytoplasm]. Genes: peg.650
- hydrogen-carbonate:L-glutamine amido-ligase (ADP-forming, carbamate-phosphorylating) (rxn00414): hydrogencarbonate + 2 ATP + L-glutamine + H2O => 2 ADP + carbamoyl phosphate + 2 H(+) + L-glutamate + phosphate [cytoplasm]. Genes: peg.1487 and peg.1488
- 7,8-Diaminononanoate:carbon-dioxide cyclo-ligase (rxn02277): (7R,8S)-7,8-diammoniononanoate + ATP + CO2 => (4R,5S)-dethiobiotin + ADP + 3 H(+) + phosphate [cytoplasm]. Genes: peg.319

Group: Ligases: forming carbon-nitrogen bonds (EC 6.3)
